Protein modification > glycosylation > N-linked glycosylation > complex N-glycan maturation > class-II glucosidase II heterodimer
Salvia bowleyana, MapMan bin assignment (PLAZA 5.0)

Identifier: 18.1.1.6.2
Parent bin: Protein modification > glycosylation > N-linked glycosylation > complex N-glycan maturation
Child terms with annotated genes: Protein modification > glycosylation > N-linked glycosylation > complex N-glycan maturation > class-II glucosidase II heterodimer > subunit alpha (1); Protein modification > glycosylation > N-linked glycosylation > complex N-glycan maturation > class-II glucosidase II heterodimer > subunit beta (1)

Protein modification > glycosylation > N-linked glycosylation > complex N-glycan maturation > class-II glucosidase II heterodimer > subunit alpha (1):
SalBow1G4905

Protein modification > glycosylation > N-linked glycosylation > complex N-glycan maturation > class-II glucosidase II heterodimer > subunit beta (1):
SalBow3G3948
